Organism: Aspergillus ibericus CBS 121593. Proteins placed by automatic annotation (unreviewed entries).

Sub-pathway: N-acetyl-alpha-D-glucosamine 1-phosphate from alpha-D-glucosamine 6-phosphate (route I)
Step 1 of 2: glucosamine-phosphate N-acetyltransferase (EC 2.3.1.4). Genes: BO80DRAFT_365399 (A0A395GN18), BO80DRAFT_461381 (A0A395HEW2)
  D-glucosamine 6-phosphate + acetyl-CoA = N-acetyl-D-glucosamine 6-phosphate + CoA + H(+) [RHEA:10292]
Step 2 of 2: phosphoacetylglucosamine mutase (EC 5.4.2.3). Genes: BO80DRAFT_394719 (A0A395GI42)
  N-acetyl-alpha-D-glucosamine 1-phosphate = N-acetyl-D-glucosamine 6-phosphate [RHEA:23804]

Sub-pathway: alpha-D-glucosamine 6-phosphate from D-fructose 6-phosphate
Step 1 of 1: glutamine--fructose-6-phosphate transaminase (isomerizing) (EC 2.6.1.16). Genes: BO80DRAFT_427362 (A0A395GTN5)
  D-fructose 6-phosphate + L-glutamine = D-glucosamine 6-phosphate + L-glutamate [RHEA:13237]

Pathway: UDP-N-acetyl-alpha-D-glucosamine biosynthesis (nucleotide-sugar biosynthesis) in Aspergillus ibericus CBS 121593.
